# GNA14
Organism: Homo sapiens
Evidence: text mining, prediction, high-throughput screens or automatic expansion of pathway diagrams; not curated as such by hand
Identifier: O95837
Protein name: Guanine nucleotide-binding protein subunit alpha-14

Text-mined or predicted regulation:
- FOXA1 (Hepatocyte nuclear factor 3-alpha) regulates transcription of GNA14 [PAZAR, DoRothEA confidence D; PMID 21572391]
- Transcription factors without a cited paper, each regulates transcription of GNA14: CEBPA, CTCF, E2F1, ESR1, FOS, FOXP1, GATA2, GATA3, MITF, PRDM14, TAL1, TFAP2C, TP53, VDR [PAZAR, DoRothEA confidence D]; NCOA3 [ReMap, DoRothEA confidence D]; STAT1 [ARACNe-GTEx, PAZAR, DoRothEA confidence D]